Pathway: Glycerolipid metabolism - Allomicrovenator marinus
KEGG pathway bbae00561
Organism: Allomicrovenator marinus (Prokaryotes > Bacteria > Deltaproteobacteria > Allomicrovenator)
Genes are placed on KEGG's reference pathway by orthology. The organism may not use every step.
Class: Metabolism > Lipid metabolism

[Reactions]
* sn-Glycerol 3-phosphate => 1-Acyl-sn-glycerol 3-phosphate. sn-Glycerol 3-phosphate + Acyl-CoA <=> 1-Acyl-sn-glycerol 3-phosphate + CoA (R00851, EC 2.3.1.15). Catalysed by glycerol-3-phosphate O-acyltransferase: FRD01_08950.
* 1-Acyl-sn-glycerol 3-phosphate => Phosphatidate. Phosphatidate + CoA <=> 1-Acyl-sn-glycerol 3-phosphate + Acyl-CoA (R02241, EC 2.3.1.51). Catalysed by 1-acyl-sn-glycerol-3-phosphate acyltransferase: FRD01_18810, FRD01_20475.
* Glycerol => sn-Glycerol 3-phosphate. ATP + Glycerol <=> ADP + sn-Glycerol 3-phosphate (R00847, EC 2.7.1.30). Catalysed by glycerol kinase: glpK (FRD01_12595).
* 1,2-Diacyl-sn-glycerol => 3-D-Glucosyl-1,2-diacylglycerol. UDP-glucose + 1,2-Diacyl-sn-glycerol <=> UDP + 3-D-Glucosyl-1,2-diacylglycerol (R02689, EC 2.4.1.315). Catalysed by processive 1,2-diacylglycerol beta-glucosyltransferase: FRD01_21800.
* 3-D-Glucosyl-1,2-diacylglycerol => Diglucosyldiacylglycerol. 3-D-Glucosyl-1,2-diacylglycerol + UDP-glucose <=> Diglucosyldiacylglycerol + UDP (R04377, EC 2.4.1.315). Catalysed by processive 1,2-diacylglycerol beta-glucosyltransferase: FRD01_21800.
* Glycerol <=> D-Glyceraldehyde. Glycerol + NADP+ <=> D-Glyceraldehyde + NADPH + H+ (R01041, EC 1.1.1.2). Catalysed by alcohol dehydrogenase (NADP+): FRD01_19715; alcohol dehydrogenase (NADP+): FRD01_12255.
* Acyl-[acyl-carrier protein] => Acyl phosphate. Acyl-[acyl-carrier protein] + Orthophosphate <=> Acyl phosphate + Acyl-carrier protein (R12240, EC 2.3.1.274). Catalysed by phosphate acyltransferase: plsX (FRD01_18045).
